Organism: Cellvibrio mixtus. Proteins placed by automatic annotation (unreviewed entries).

Sub-pathway: D-fructose 6-phosphate from N-acetylneuraminate
Step 5 of 5: glucosamine-6-phosphate deaminase (EC 3.5.99.6). Genes: nagB (CBP51_04750, A0A266Q937)
  alpha-D-glucosamine 6-phosphate + H2O = beta-D-fructose 6-phosphate + NH4(+) [RHEA:12172]

Pathway: N-acetylneuraminate degradation (amino-sugar metabolism) in Cellvibrio mixtus.
